Lipoic acid metabolism - Pseudomonas fortuita
KEGG pathway pfou00785
Organism: Pseudomonas fortuita (Prokaryotes > Bacteria > other Gammaproteobacteria > Pseudomonas)
The steps and any description are KEGG's general ones. This genome's genes are matched to them by orthology.
Class: Metabolism > Metabolism of cofactors and vitamins

Pyruvate oxidation, pyruvate => acetyl-CoA (module M00307, complete in this genome)
Step 1: Pyruvate + Thiamin diphosphate => 2-(alpha-Hydroxyethyl)thiamine diphosphate. Pyruvate + Thiamin diphosphate <=> 2-(alpha-Hydroxyethyl)thiamine diphosphate + CO2 (R00014, EC 1.2.4.1). Catalysed by pyruvate dehydrogenase E1 component: aceE (OZ911_01815), aceE (OZ911_14445).
Step 2: 2-(alpha-Hydroxyethyl)thiamine diphosphate + Enzyme N6-(lipoyl)lysine <=> [Dihydrolipoyllysine-residue acetyltransferase] S-acetyldihydrolipoyllysine + Thiamin diphosphate (R03270, EC 1.2.4.1). Catalysed by pyruvate dehydrogenase E1 component: aceE.
Step 3: [Dihydrolipoyllysine-residue acetyltransferase] S-acetyldihydrolipoyllysine => Acetyl-CoA + Enzyme N6-(dihydrolipoyl)lysine. Acetyl-CoA + Enzyme N6-(dihydrolipoyl)lysine <=> CoA + [Dihydrolipoyllysine-residue acetyltransferase] S-acetyldihydrolipoyllysine (R02569, EC 2.3.1.12). Catalysed by pyruvate dehydrogenase E2 component (dihydrolipoyllysine-residue acetyltransferase): aceF (OZ911_01810), OZ911_02985.
Alternative to steps 1-3: Pyruvate => Acetyl-CoA. Pyruvate + CoA + NAD+ <=> Acetyl-CoA + CO2 + NADH + H+ (R00209, EC 1.2.1.104). Catalysed by pyruvate dehydrogenase E1 component: aceE; dihydrolipoyl dehydrogenase: lpdA (OZ911_19970), lpdA (OZ911_21055), lpdA (OZ911_28600); pyruvate dehydrogenase E2 component (dihydrolipoyllysine-residue acetyltransferase): aceF, OZ911_02985.
Step 4: Enzyme N6-(dihydrolipoyl)lysine <=> Enzyme N6-(lipoyl)lysine. Enzyme N6-(dihydrolipoyl)lysine + NAD+ <=> Enzyme N6-(lipoyl)lysine + NADH + H+ (R07618, EC 1.8.1.4). Catalysed by dihydrolipoyl dehydrogenase: lpdA.

Lipoic acid biosynthesis, plants and bacteria, octanoyl-ACP => dihydrolipoyl-E2/H (module M00881, complete in this genome)
Step 1: Octanoyl-[acp] => [Lipoyl-carrier protein E2]-N6-octanoyl-L-lysine. Octanoyl-[acp] + Lipoyl-carrier protein E2 <=> [Lipoyl-carrier protein E2]-N6-octanoyl-L-lysine + Acyl-carrier protein (R12427, EC 2.3.1.181). Catalysed by lipoyl(octanoyl) transferase: lipB (OZ911_25655).
Step 2: [Lipoyl-carrier protein E2]-N6-octanoyl-L-lysine => Enzyme N6-(dihydrolipoyl)lysine. [Lipoyl-carrier protein E2]-N6-octanoyl-L-lysine + [Fe-S] cluster scaffold protein carrying a [4Fe-4S]2+ cluster + 2 S-Adenosyl-L-methionine + 2 Reduced [2Fe-2S] ferredoxin + 8 H+ <=> Enzyme N6-(dihydrolipoyl)lysine + [Fe-S] cluster scaffold protein + 2 Hydrogen sulfide + 4 Fe2+ + 2 L-Methionine + 2 5'-Deoxyadenosine + 2 Oxidized [2Fe-2S] ferredoxin (R12423, EC 2.8.1.8). Catalysed by lipoyl synthase: lipA (OZ911_11445), lipA (OZ911_25650).
Step 3: From the substrate of step 1: Octanoyl-[acp] => [Glycine cleavage system H]-N6-octanoyl-L-lysine. Octanoyl-[acp] + Glycine cleavage system H <=> [Glycine cleavage system H]-N6-octanoyl-L-lysine + Acyl-carrier protein (R12428, EC 2.3.1.181). Catalysed by lipoyl(octanoyl) transferase: lipB.
Step 4: [Glycine cleavage system H]-N6-octanoyl-L-lysine => Dihydrolipoylprotein. [Glycine cleavage system H]-N6-octanoyl-L-lysine + [Fe-S] cluster scaffold protein carrying a [4Fe-4S]2+ cluster + 2 S-Adenosyl-L-methionine + 2 Reduced [2Fe-2S] ferredoxin + 8 H+ <=> Dihydrolipoylprotein + [Fe-S] cluster scaffold protein + 2 Hydrogen sulfide + 4 Fe2+ + 2 L-Methionine + 2 5'-Deoxyadenosine + 2 Oxidized [2Fe-2S] ferredoxin (R12424, EC 2.8.1.8). Catalysed by lipoyl synthase: lipA.

Glycine cleavage system (module M00621, complete in this genome)
Step 1: Glycine + Lipoylprotein <=> [Protein]-S8-aminomethyldihydrolipoyllysine + CO2 (R03425, EC 1.4.4.2). Catalysed by glycine cleavage system P protein (glycine dehydrogenase): gcvP (OZ911_04865), gcvP (OZ911_11435), gcvP (OZ911_27740).
Step 2: [Protein]-S8-aminomethyldihydrolipoyllysine + Tetrahydrofolate <=> Dihydrolipoylprotein + 5,10-Methylenetetrahydrofolate + Ammonia (R04125, EC 2.1.2.10). Catalysed by glycine cleavage system T protein (aminomethyltransferase): gcvT (OZ911_04855), gcvT (OZ911_27750).
Step 3: Dihydrolipoylprotein <=> Lipoylprotein. Dihydrolipoylprotein + NAD+ <=> Lipoylprotein + NADH + H+ (R03815, EC 1.8.1.4). Catalysed by dihydrolipoyl dehydrogenase: lpdA.
Step 4: From the substrate of step 2: Glycine + Tetrahydrofolate => Ammonia + 5,10-Methylenetetrahydrofolate. Glycine + Tetrahydrofolate + NAD+ <=> 5,10-Methylenetetrahydrofolate + Ammonia + CO2 + NADH + H+ (R01221, EC 1.4.1.27). Catalysed by glycine cleavage system P protein (glycine dehydrogenase): gcvP; dihydrolipoyl dehydrogenase: lpdA; glycine cleavage system T protein (aminomethyltransferase): gcvT; glycine cleavage system H protein: gcvH (OZ911_04870), gcvH (OZ911_11430), gcvH (OZ911_27745).

Further reactions
Links Enzyme N6-(dihydrolipoyl)lysine + 2-Methylpropanoyl-CoA and [Dihydrolipoyllysine-residue (2-methylpropanoyl)transferase] S-(2-methylpropanoyl)dihydrolipoyllysine. 2-Methylpropanoyl-CoA + Enzyme N6-(dihydrolipoyl)lysine <=> CoA + [Dihydrolipoyllysine-residue (2-methylpropanoyl)transferase] S-(2-methylpropanoyl)dihydrolipoyllysine (R02662, EC 2.3.1.168). Catalysed by 2-oxoisovalerate dehydrogenase E2 component (dihydrolipoyl transacylase): OZ911_21050.
Links Enzyme N6-(dihydrolipoyl)lysine + (S)-2-Methylbutanoyl-CoA and [Dihydrolipoyllysine-residue (2-methylpropanoyl)transferase] S-(2-methylbutanoyl)dihydrolipoyllysine. (S)-2-Methylbutanoyl-CoA + Enzyme N6-(dihydrolipoyl)lysine <=> CoA + [Dihydrolipoyllysine-residue (2-methylpropanoyl)transferase] S-(2-methylbutanoyl)dihydrolipoyllysine (R03174, EC 2.3.1.168). Catalysed by 2-oxoisovalerate dehydrogenase E2 component (dihydrolipoyl transacylase): OZ911_21050.
Links Enzyme N6-(dihydrolipoyl)lysine + 3-Methylbutanoyl-CoA and [Dihydrolipoyllysine-residue (2-methylpropanoyl)transferase] S-(3-methylbutanoyl)dihydrolipoyllysine. 3-Methylbutanoyl-CoA + Enzyme N6-(dihydrolipoyl)lysine <=> CoA + [Dihydrolipoyllysine-residue (2-methylpropanoyl)transferase] S-(3-methylbutanoyl)dihydrolipoyllysine (R04097, EC 2.3.1.168). Catalysed by 2-oxoisovalerate dehydrogenase E2 component (dihydrolipoyl transacylase): OZ911_21050.
2-Oxoglutarate + Thiamin diphosphate => 3-Carboxy-1-hydroxypropyl-ThPP. 2-Oxoglutarate + Thiamin diphosphate <=> 3-Carboxy-1-hydroxypropyl-ThPP + CO2 (R00621, EC 1.2.4.2). Catalysed by 2-oxoglutarate dehydrogenase E1 component: OZ911_19980.
3-Carboxy-1-hydroxypropyl-ThPP + Enzyme N6-(lipoyl)lysine <=> [Dihydrolipoyllysine-residue succinyltransferase] S-succinyldihydrolipoyllysine + Thiamin diphosphate (R03316, EC 1.2.4.2). Catalysed by 2-oxoglutarate dehydrogenase E1 component: OZ911_19980.
Links Thiamin diphosphate + 3-Methyl-2-oxobutanoic acid and 2-Methyl-1-hydroxypropyl-ThPP. 3-Methyl-2-oxobutanoic acid + Thiamin diphosphate <=> 2-Methyl-1-hydroxypropyl-ThPP + CO2 (R07599, EC 1.2.4.4). Catalysed by 2-oxoisovalerate dehydrogenase E1 component subunit alpha: OZ911_21040; 2-oxoisovalerate dehydrogenase E1 component subunit beta: OZ911_21045.
Links 2-Methyl-1-hydroxypropyl-ThPP + Enzyme N6-(lipoyl)lysine and Thiamin diphosphate + [Dihydrolipoyllysine-residue (2-methylpropanoyl)transferase] S-(2-methylpropanoyl)dihydrolipoyllysine. 2-Methyl-1-hydroxypropyl-ThPP + Enzyme N6-(lipoyl)lysine <=> [Dihydrolipoyllysine-residue (2-methylpropanoyl)transferase] S-(2-methylpropanoyl)dihydrolipoyllysine + Thiamin diphosphate (R07600, EC 1.2.4.4). Catalysed by 2-oxoisovalerate dehydrogenase E1 component subunit alpha: OZ911_21040; 2-oxoisovalerate dehydrogenase E1 component subunit beta: OZ911_21045.
Links Thiamin diphosphate + 4-Methyl-2-oxopentanoate and 3-Methyl-1-hydroxybutyl-ThPP. 4-Methyl-2-oxopentanoate + Thiamin diphosphate <=> 3-Methyl-1-hydroxybutyl-ThPP + CO2 (R07601, EC 1.2.4.4). Catalysed by 2-oxoisovalerate dehydrogenase E1 component subunit alpha: OZ911_21040; 2-oxoisovalerate dehydrogenase E1 component subunit beta: OZ911_21045.
Links 3-Methyl-1-hydroxybutyl-ThPP + Enzyme N6-(lipoyl)lysine and Thiamin diphosphate + [Dihydrolipoyllysine-residue (2-methylpropanoyl)transferase] S-(3-methylbutanoyl)dihydrolipoyllysine. 3-Methyl-1-hydroxybutyl-ThPP + Enzyme N6-(lipoyl)lysine <=> [Dihydrolipoyllysine-residue (2-methylpropanoyl)transferase] S-(3-methylbutanoyl)dihydrolipoyllysine + Thiamin diphosphate (R07602, EC 1.2.4.4). Catalysed by 2-oxoisovalerate dehydrogenase E1 component subunit alpha: OZ911_21040; 2-oxoisovalerate dehydrogenase E1 component subunit beta: OZ911_21045.
Links Thiamin diphosphate + (S)-3-Methyl-2-oxopentanoic acid and 2-Methyl-1-hydroxybutyl-ThPP. (S)-3-Methyl-2-oxopentanoic acid + Thiamin diphosphate <=> 2-Methyl-1-hydroxybutyl-ThPP + CO2 (R07603, EC 1.2.4.4). Catalysed by 2-oxoisovalerate dehydrogenase E1 component subunit alpha: OZ911_21040; 2-oxoisovalerate dehydrogenase E1 component subunit beta: OZ911_21045.
Links 2-Methyl-1-hydroxybutyl-ThPP + Enzyme N6-(lipoyl)lysine and Thiamin diphosphate + [Dihydrolipoyllysine-residue (2-methylpropanoyl)transferase] S-(2-methylbutanoyl)dihydrolipoyllysine. 2-Methyl-1-hydroxybutyl-ThPP + Enzyme N6-(lipoyl)lysine <=> [Dihydrolipoyllysine-residue (2-methylpropanoyl)transferase] S-(2-methylbutanoyl)dihydrolipoyllysine + Thiamin diphosphate (R07604, EC 1.2.4.4). Catalysed by 2-oxoisovalerate dehydrogenase E1 component subunit alpha: OZ911_21040; 2-oxoisovalerate dehydrogenase E1 component subunit beta: OZ911_21045.
[Dihydrolipoyllysine-residue succinyltransferase] S-glutaryldihydrolipoyllysine => Enzyme N6-(dihydrolipoyl)lysine + Glutaryl-CoA. Glutaryl-CoA + Enzyme N6-(dihydrolipoyl)lysine <=> CoA + [Dihydrolipoyllysine-residue succinyltransferase] S-glutaryldihydrolipoyllysine (R02571, EC 2.3.1.61). Catalysed by 2-oxoglutarate dehydrogenase E2 component (dihydrolipoamide succinyltransferase): odhB (OZ911_19975).
[Dihydrolipoyllysine-residue succinyltransferase] S-succinyldihydrolipoyllysine => Succinyl-CoA + Enzyme N6-(dihydrolipoyl)lysine. Succinyl-CoA + Enzyme N6-(dihydrolipoyl)lysine <=> CoA + [Dihydrolipoyllysine-residue succinyltransferase] S-succinyldihydrolipoyllysine (R02570, EC 2.3.1.61). Catalysed by 2-oxoglutarate dehydrogenase E2 component (dihydrolipoamide succinyltransferase): odhB.

Modules complete in this genome
Glycine cleavage system (M00621)
Pyruvate oxidation, pyruvate => acetyl-CoA (M00307)
Lipoic acid biosynthesis, plants and bacteria, octanoyl-ACP => dihydrolipoyl-E2/H (M00881)
